1-deoxy-D-xylulose 5-phosphate biosynthesis in Lachnoanaerobaculum orale

Class: Metabolic intermediate biosynthesis. Proteins placed by automatic annotation (unreviewed entries).

Sub-pathway: 1-deoxy-D-xylulose 5-phosphate from D-glyceraldehyde 3-phosphate and pyruvate
Step 1 of 1: 1-deoxy-D-xylulose-5-phosphate synthase (EC 2.2.1.7). Genes: dxs (EHW90_04015, A0A3P3Q6Z3)
  D-glyceraldehyde 3-phosphate + pyruvate + H(+) = 1-deoxy-D-xylulose 5-phosphate + CO2 [RHEA:12605]
